A KEGG organism pathway
Organism: Fluviispira sanaruensis (Prokaryotes > Bacteria > Bdellovibrionota > Fluviispira)
Projected from a reference pathway through KEGG orthologs, so not all of it need apply to this organism.

[Reaction sequence 1]
1) UDP => dUDP. dUDP + Thioredoxin disulfide + H2O <=> Thioredoxin + UDP (R02018, EC 1.17.4.1). Catalysed by ribonucleoside-diphosphate reductase alpha chain: JCM31447_16140, JCM31447_312900; ribonucleoside-diphosphate reductase beta chain: JCM31447_16130.
2) dUDP <=> dUTP. ATP + dUDP <=> ADP + dUTP (R02331, EC 2.7.4.6). Catalysed by nucleoside-diphosphate kinase: JCM31447_30140.
3) dUTP => dUMP. dUTP + H2O <=> dUMP + Diphosphate (R02100, EC 3.6.1.23). Catalysed by dUTP diphosphatase: JCM31447_05870.
4) dUMP => dTMP. 5,10-Methylenetetrahydrofolate + dUMP + NADPH + H+ <=> Tetrahydrofolate + dTMP + NADP+ (R06613, EC 2.1.1.148). Catalysed by thymidylate synthase (FAD): thyX (JCM31447_11810).
5) dTMP => dTDP. ATP + dTMP <=> ADP + dTDP (R02094, EC 2.7.4.9). Catalysed by dTMP kinase: JCM31447_18510.
6) dTDP <=> dTTP. ATP + dTDP <=> ADP + dTTP (R02093, EC 2.7.4.6). Catalysed by nucleoside-diphosphate kinase: JCM31447_30140.

[Reaction sequence 2]
1) ADP => dADP. dADP + Thioredoxin disulfide + H2O <=> Thioredoxin + ADP (R02017, EC 1.17.4.1). Catalysed by ribonucleoside-diphosphate reductase alpha chain: JCM31447_16140, JCM31447_312900; ribonucleoside-diphosphate reductase beta chain: JCM31447_16130.
2) dADP => dATP. ATP + dADP <=> ADP + dATP (R01137, EC 2.7.4.6). Catalysed by nucleoside-diphosphate kinase: JCM31447_30140.
3) New starting compound: GDP => dGDP. dGDP + Thioredoxin disulfide + H2O <=> GDP + Thioredoxin (R02019, EC 1.17.4.1). Catalysed by ribonucleoside-diphosphate reductase alpha chain: JCM31447_16140, JCM31447_312900; ribonucleoside-diphosphate reductase beta chain: JCM31447_16130.
4) dGDP => dGTP. ATP + dGDP <=> ADP + dGTP (R01857, EC 2.7.4.6). Catalysed by nucleoside-diphosphate kinase: JCM31447_30140.
5) New starting compound: CDP => dCDP. dCDP + Thioredoxin disulfide + H2O <=> Thioredoxin + CDP (R02024, EC 1.17.4.1). Catalysed by ribonucleoside-diphosphate reductase alpha chain: JCM31447_16140, JCM31447_312900; ribonucleoside-diphosphate reductase beta chain: JCM31447_16130.
6) dCDP <=> dCTP. ATP + dCDP <=> ADP + dCTP (R02326, EC 2.7.4.6). Catalysed by nucleoside-diphosphate kinase: JCM31447_30140.
7) New starting compound: UDP => dUDP. Reaction R02018 (JCM31447_16140, JCM31447_312900, JCM31447_16130), as in step 1 of reaction sequence 1.
8) dUDP <=> dUTP. Reaction R02331 (JCM31447_30140), as in step 2 of reaction sequence 1.

[Reaction sequence 3 (genes listed for only part of it)]
1) L-Glutamine => Carbamoyl phosphate. 2 ATP + L-Glutamine + HCO3- + H2O <=> 2 ADP + Orthophosphate + L-Glutamate + Carbamoyl phosphate (R00575, EC 6.3.5.5). Catalysed by carbamoyl-phosphate synthase large subunit: carB (JCM31447_27880); carbamoyl-phosphate synthase small subunit: JCM31447_27890.
2) Carbamoyl phosphate => N-Carbamoyl-L-aspartate. Reaction R01397. No gene is listed for this step.
3) N-Carbamoyl-L-aspartate <=> (S)-Dihydroorotate. Reaction R01993. No gene is listed for this step.
4) (S)-Dihydroorotate <=> Orotate. (S)-Dihydroorotate + NAD+ <=> Orotate + H+ + NADH (R01869, EC 1.3.1.14). Catalysed by dihydroorotate dehydrogenase (NAD+) catalytic subunit: JCM31447_19430.
5) Orotate + 5-Phospho-alpha-D-ribose 1-diphosphate <=> Orotidine 5'-phosphate. Orotidine 5'-phosphate + Diphosphate <=> Orotate + 5-Phospho-alpha-D-ribose 1-diphosphate (R01870, EC 2.4.2.10). Catalysed by orotate phosphoribosyltransferase: JCM31447_19420.
6) Orotidine 5'-phosphate => UMP. Orotidine 5'-phosphate <=> UMP + CO2 (R00965, EC 4.1.1.23). Catalysed by orotidine-5'-phosphate decarboxylase: JCM31447_11610.

[Reaction sequence 4 (genes listed for only part of it)]
1) UMP <=> UDP. Reaction R00158. No gene is listed for this step.
2) UDP <=> UTP. ATP + UDP <=> ADP + UTP (R00156, EC 2.7.4.6). Catalysed by nucleoside-diphosphate kinase: JCM31447_30140.
3) UTP => CTP. ATP + UTP + Ammonia <=> ADP + Orthophosphate + CTP (R00571, EC 6.3.4.2). Catalysed by CTP synthase: pyrG (JCM31447_17760). Alternatively: ATP + UTP + L-Glutamine + H2O <=> ADP + Orthophosphate + CTP + L-Glutamate (R00573, EC 6.3.4.2). Catalysed by CTP synthase: pyrG.
4) CTP <=> CDP. ATP + CDP <=> ADP + CTP (R00570, EC 2.7.4.6). Catalysed by nucleoside-diphosphate kinase: JCM31447_30140.

[Further reactions]
* Uracil => UMP. UMP + Diphosphate <=> Uracil + 5-Phospho-alpha-D-ribose 1-diphosphate (R00966, EC 2.4.2.9). Catalysed by uracil phosphoribosyltransferase: JCM31447_21220.
* UMP => Uridine. UMP + H2O <=> Uridine + Orthophosphate (R00963, EC 3.1.3.5). Catalysed by 5'/3'-nucleotidase: JCM31447_10710.
* Uridine => UMP. ATP + Uridine <=> ADP + UMP (R00964, EC 2.7.1.48). Catalysed by uridine kinase: JCM31447_21230, JCM31447_27520.
* Uridine => UMP. UTP + Uridine <=> UDP + UMP (R00967). Catalysed by uridine kinase: JCM31447_21230, JCM31447_27520.
* Uridine => UMP. GTP + Uridine <=> GDP + UMP (R00968, EC 2.7.1.48). Catalysed by uridine kinase: JCM31447_21230, JCM31447_27520.
* Uridine => UMP. ITP + Uridine <=> IDP + UMP (R00970). Catalysed by uridine kinase: JCM31447_21230, JCM31447_27520.
* Uridine <=> Uracil. Uridine + Orthophosphate <=> Uracil + alpha-D-Ribose 1-phosphate (R01876, EC 2.4.2.3). Catalysed by uridine phosphorylase: JCM31447_13540.
* Uridine => UMP. dGTP + Uridine <=> dGDP + UMP (R01880). Catalysed by uridine kinase: JCM31447_21230, JCM31447_27520.
* Uridine => UMP. dTTP + Uridine <=> dTDP + UMP (R02097). Catalysed by uridine kinase: JCM31447_21230, JCM31447_27520.
* Uridine => UMP. dCTP + Uridine <=> dCDP + UMP (R02327). Catalysed by uridine kinase: JCM31447_21230, JCM31447_27520.
* Uridine => UMP. dUTP + Uridine <=> dUDP + UMP (R02332). Catalysed by uridine kinase: JCM31447_21230, JCM31447_27520.
* dUMP => dUDP. ATP + dUMP <=> ADP + dUDP (R02098, EC 2.7.4.9). Catalysed by dTMP kinase: JCM31447_18510.
* dUMP => Deoxyuridine. dUMP + H2O <=> Deoxyuridine + Orthophosphate (R02102, EC 3.1.3.5). Catalysed by 5'/3'-nucleotidase: JCM31447_10710.
* Deoxyuridine => dUMP. ATP + Deoxyuridine <=> ADP + dUMP (R02099, EC 2.7.1.21). Catalysed by thymidine kinase: JCM31447_14440.
* Deoxyuridine <=> Uracil. Deoxyuridine + Orthophosphate <=> Uracil + 2-Deoxy-D-ribose 1-phosphate (R02484, EC 2.4.2.3). Catalysed by uridine phosphorylase: JCM31447_13540.
* dTMP => Thymidine. dTMP + H2O <=> Thymidine + Orthophosphate (R01569, EC 3.1.3.5). Catalysed by 5'/3'-nucleotidase: JCM31447_10710.
* Thymidine => dTMP. ATP + Thymidine <=> ADP + dTMP (R01567, EC 2.7.1.21). Catalysed by thymidine kinase: JCM31447_14440.
* dTTP => dTMP. dTTP + H2O <=> dTMP + Diphosphate (R11323, EC 3.6.1.9, 3.6.1.-). Catalysed by nucleoside triphosphate diphosphatase: JCM31447_09250; nucleoside triphosphate pyrophosphatase: JCM31447_17500.
* UTP => UMP. UTP + H2O <=> UMP + Diphosphate (R00662, EC 3.6.1.9, 3.6.1.-). Catalysed by nucleoside triphosphate diphosphatase: JCM31447_09250; nucleoside triphosphate pyrophosphatase: JCM31447_17500.
* CTP => CMP. CTP + H2O <=> CMP + Diphosphate (R00515, EC 3.6.1.9, 3.6.1.-). Catalysed by nucleoside triphosphate diphosphatase: JCM31447_09250; nucleoside triphosphate pyrophosphatase: JCM31447_17500.
* Cytosine => Uracil. Cytosine + H2O <=> Uracil + Ammonia (R00974, EC 3.5.4.1). Catalysed by cytosine/creatinine deaminase: JCM31447_19440.
* Cytidine => CMP. ATP + Cytidine <=> ADP + CMP (R00513, EC 2.7.1.48). Catalysed by uridine kinase: JCM31447_21230, JCM31447_27520.
* CMP => Cytidine. CMP + H2O <=> Cytidine + Orthophosphate (R00511, EC 3.1.3.5). Catalysed by 5'/3'-nucleotidase: JCM31447_10710.
* Cytidine => CMP. UTP + Cytidine <=> UDP + CMP (R00516). Catalysed by uridine kinase: JCM31447_21230, JCM31447_27520.
* CMP <=> CDP. ATP + CMP <=> ADP + CDP (R00512, EC 2.7.4.25). Catalysed by CMP/dCMP kinase: JCM31447_00150, JCM31447_09710.
* dCMP => dUMP. dCMP + H2O <=> dUMP + Ammonia (R01663, EC 3.5.4.12). Catalysed by dCMP deaminase: dctD (JCM31447_29350).
* dCMP => Deoxycytidine. dCMP + H2O <=> Deoxycytidine + Orthophosphate (R01664, EC 3.1.3.5). Catalysed by 5'/3'-nucleotidase: JCM31447_10710.
* dCMP <=> dCDP. ATP + dCMP <=> ADP + dCDP (R01665, EC 2.7.4.25). Catalysed by CMP/dCMP kinase: JCM31447_00150, JCM31447_09710.
* 2'-Deoxy-5-hydroxymethylcytidine-5'-diphosphate => 2'-Deoxy-5-hydroxymethylcytidine-5'-triphosphate. 2'-Deoxy-5-hydroxymethylcytidine-5'-diphosphate + ATP <=> 2'-Deoxy-5-hydroxymethylcytidine-5'-triphosphate + ADP (R00139, EC 2.7.4.6). Catalysed by nucleoside-diphosphate kinase: JCM31447_30140.
* Cytidine => CMP. GTP + Cytidine <=> GDP + CMP (R00517, EC 2.7.1.48). Catalysed by uridine kinase: JCM31447_21230, JCM31447_27520.
* Cytidine => CMP. dATP + Cytidine <=> dADP + CMP (R01548). Catalysed by uridine kinase: JCM31447_21230, JCM31447_27520.
* Cytidine => CMP. dGTP + Cytidine <=> dGDP + CMP (R02091). Catalysed by uridine kinase: JCM31447_21230, JCM31447_27520.
* Cytidine => CMP. dCTP + Cytidine <=> dCDP + CMP (R02371). Catalysed by uridine kinase: JCM31447_21230, JCM31447_27520.
* Cytidine => CMP. dUTP + Cytidine <=> dUDP + CMP (R02372). Catalysed by uridine kinase: JCM31447_21230, JCM31447_27520.
* 5-Methylcytosine => Thymine. 5-Methylcytosine + H2O <=> Thymine + Ammonia (R01411, EC 3.5.4.1). Catalysed by cytosine/creatinine deaminase: JCM31447_19440.
* 2',3'-Cyclic UMP => 3'-UMP. 2',3'-Cyclic UMP + H2O <=> 3'-UMP (R03538, EC 3.1.4.16). Catalysed by 2',3'-cyclic-nucleotide 2'-phosphodiesterase / 3'-nucleotidase: JCM31447_22930; 2',3'-cyclic-nucleotide 2'-phosphodiesterase: JCM31447_05720.
* 3'-UMP => Uridine. 3'-UMP + H2O <=> Uridine + Orthophosphate (R01877, EC 3.1.3.6). Catalysed by 2',3'-cyclic-nucleotide 2'-phosphodiesterase / 3'-nucleotidase: JCM31447_22930; 5'/3'-nucleotidase: JCM31447_10710.
* 2',3'-Cyclic CMP => 3'-CMP. 2',3'-Cyclic CMP + H2O <=> 3'-CMP (R03929, EC 3.1.4.16). Catalysed by 2',3'-cyclic-nucleotide 2'-phosphodiesterase / 3'-nucleotidase: JCM31447_22930; 2',3'-cyclic-nucleotide 2'-phosphodiesterase: JCM31447_05720.
* 3'-CMP => Cytidine. 3'-CMP + H2O <=> Cytidine + Orthophosphate (R02370, EC 3.1.3.6). Catalysed by 2',3'-cyclic-nucleotide 2'-phosphodiesterase / 3'-nucleotidase: JCM31447_22930; 5'/3'-nucleotidase: JCM31447_10710.

[Compounds on the reference map, across all species]
UDP; DNA; RNA; CMP; CTP; L-Glutamine; UTP; Urea; beta-Alanine; UMP; Uracil; CDP; 5-Phospho-alpha-D-ribose 1-diphosphate; Carbamoyl phosphate; Thymine; Thymidine; 3-Oxopropanoate; dCMP; Orotate; Uridine; (S)-Dihydroorotate; dTDP; dTMP; dUMP; Cytosine; Malonate; 5,6-Dihydrouracil; N-Carbamoyl-L-aspartate; dCTP; dTTP; dUTP; Cytidine; Deoxyuridine; 2-Deoxy-D-ribose 1-phosphate; dCDP; Barbiturate; Deoxycytidine; 3',5'-Cyclic CMP; 3-Hydroxypropanoate; Orotidine 5'-phosphate; Pseudouridine 5'-phosphate; (R)-3-Amino-2-methylpropanoate; dUDP; 3'-UMP; Carbamate; Pseudouridine; Methylmalonate; 2',3'-Cyclic CMP; 2',3'-Cyclic UMP; 5-Methylcytosine; 3-Ureidopropionate; 5-Hydroxymethyldeoxycytidylate; 5-Methylbarbiturate; 3'-CMP; P1,P4-Bis(5'-uridyl) tetraphosphate; 2'-Deoxy-5-hydroxymethylcytidine-5'-diphosphate; 2'-Deoxy-5-hydroxymethylcytidine-5'-triphosphate; 3-Oxo-3-ureidopropanoate; (Z)-3-Ureidoacrylate peracid; (Z)-3-Peroxyaminoacrylate; Aminoacrylate; Ureidoacrylate; 3-Oxo-3-ureidoisobutyrate; (R)-5,6-Dihydrothymine; (R)-3-Ureidoisobutyrate; 3',5'-Cyclic UMP

The pathway described above: Pyrimidine metabolism - Fluviispira sanaruensis
KEGG pathway sbf00240
Class: Metabolism > Nucleotide metabolism

[Modules complete in this genome]
* Deoxyribonucleotide biosynthesis, ADP/GDP/CDP/UDP => dATP/dGTP/dCTP/dUTP (M00053)
* Pyrimidine deoxyribonucleotide biosynthesis, UDP => dTTP (M00938)

[Related pathways]
* Pentose phosphate pathway; Arginine biosynthesis; Alanine, aspartate and glutamate metabolism; Valine, leucine and isoleucine degradation; beta-Alanine metabolism
